Cell wall organisation > pectin > rhamnogalacturonan II > biosynthesis > 2-keto-3-deoxymanno-octulosonic acid (KDO) biosynthesis > CMP-KDO synthetase
Zostera marina, MapMan bin assignment (PLAZA 5.0)

Identifier: 21.3.3.1.2.3
Parent bin: Cell wall organisation > pectin > rhamnogalacturonan II > biosynthesis > 2-keto-3-deoxymanno-octulosonic acid (KDO) biosynthesis

Genes assigned to this bin (1):
- Zosma06g23880
